Organism: Maricaulis salignorans. Proteins placed by automatic annotation (unreviewed entries).

Sub-pathway: GMP from XMP (L-Gln route)
Step 1 of 1: GMP synthase (glutamine-hydrolyzing) (EC 6.3.5.2). Genes: guaA (SAMN04488568_11163, A0A1G9T7K8)
  XMP + L-glutamine + ATP + H2O = GMP + L-glutamate + AMP + diphosphate + 2 H(+) [RHEA:11680]

Pathway: GMP biosynthesis (purine metabolism) in Maricaulis salignorans.
